Cell wall organisation > cutin and suberin > cuticular lipid formation > monoacylglyceryl ester monomer biosynthesis > suberin sn-glycerol-3-phosphate acyltransferase
Acer truncatum, MapMan bin assignment (PLAZA 5.0)

Identifier: 21.9.1.5.2
Parent bin: Cell wall organisation > cutin and suberin > cuticular lipid formation > monoacylglyceryl ester monomer biosynthesis

Genes assigned to this bin (1):
- Atru.chr12.413
